Protoporphyrin-IX biosynthesis in Candidatus Nitrososphaera evergladensis SR1

Class: Porphyrin-containing compound metabolism. Proteins placed by automatic annotation (unreviewed entries).

Sub-pathway: 5-aminolevulinate from L-glutamyl-tRNA(Glu)
Step 1 of 2: glutamyl-tRNA reductase (EC 1.2.1.70). Genes: hemA (NTE_01382, A0A075MVW5)
  (S)-4-amino-5-oxopentanoate + tRNA(Glu) + NADP(+) = L-glutamyl-tRNA(Glu) + NADPH + H(+) [RHEA:12344]
Step 2 of 2: glutamate-1-semialdehyde 2,1-aminomutase (EC 5.4.3.8). Genes: hemL (NTE_01013, A0A075MQC8)
  (S)-4-amino-5-oxopentanoate = 5-aminolevulinate [RHEA:14265]

Sub-pathway: coproporphyrinogen-III from 5-aminolevulinate
Step 1 of 4: porphobilinogen synthase (EC 4.2.1.24). Genes: NTE_00765 (A0A075MNQ4), NTE_01381 (A0A075MQF8)
  2 5-aminolevulinate = porphobilinogen + 2 H2O + H(+) [RHEA:24064]
